Organism: Pseudoalteromonas rubra. Proteins placed by automatic annotation (unreviewed entries).

Sub-pathway: acetoacetate and fumarate from L-phenylalanine
Step 1 of 6: phenylalanine 4-monooxygenase (EC 1.14.16.1). Genes: phhA (TW77_02880, A0A0F4QYI2)
  (6R)-L-erythro-5,6,7,8-tetrahydrobiopterin + L-phenylalanine + O2 = (4aS,6R)-4a-hydroxy-L-erythro-5,6,7,8-tetrahydrobiopterin + L-tyrosine [RHEA:20273]
Step 4 of 6: homogentisate 1,2-dioxygenase (EC 1.13.11.5). Genes: hmgA (TW77_07100, A0A0F4QTT0)
  homogentisate + O2 = 4-maleylacetoacetate + H(+) [RHEA:15449]

Not placed at a step:
Other members. Genes: TW77_14290 (A0A0F4QMZ7)

Pathway: L-phenylalanine degradation (amino-acid degradation) in Pseudoalteromonas rubra.
